One subsystem of GAPFILLING (hanpo-GEM), a genome-scale metabolic model of Ogataea polymorpha: 19 reactions and 31 genes.

- H2O + trehalose => 2 D-glucose in the vacuole. alpha,alpha-trehalase (EC 3.2.1.28), encoded by Hanpo2_41784 or Hanpo2_82307. Included by getModelFromHomology
- H2O + maltose => 2 D-glucose in the cytoplasm. alpha-glucosidase (EC 3.2.1.10, 3.2.1.20), encoded by Hanpo2_15360. Included by getModelFromHomology
- ATP + D-glucose => ADP + D-glucose 6-phosphate + H+ in the cytoplasm. hexokinase (D-glucose:ATP) (EC 2.7.1.1, 2.7.1.2), encoded by Hanpo2_51058 or Hanpo2_99403. Included by getModelFromHomology
- D-glucose 6-phosphate + UDP-D-glucose => alpha,alpha-trehalose 6-phosphate + H+ + UDP in the cytoplasm. alpha,alpha-trehalose-phosphate synthase (UDP-forming) (EC 2.4.1.15, 3.1.3.12), encoded by (Hanpo2_16607 and Hanpo2_15790 and Hanpo2_16492) or Hanpo2_15790 or Hanpo2_16607. Included by getModelFromHomology
- alpha,alpha-trehalose 6-phosphate + H2O => phosphate + trehalose in the cytoplasm. trehalose-phosphatase (EC 2.4.1.15, 3.1.3.12), encoded by (Hanpo2_16607 and Hanpo2_15790 and Hanpo2_16492) or Hanpo2_15790 or Hanpo2_16607. Included by getModelFromHomology
- H2O + trehalose => 2 D-glucose in the cytoplasm. alpha,alpha-trehalase (EC 3.2.1.28), encoded by Hanpo2_82307. Included by getModelFromHomology
- D-glucose 6-phosphate <=> D-fructose 6-phosphate in the cytoplasm. glucose-6-phosphate isomerase (EC 5.3.1.9), encoded by Hanpo2_15567. Included by getModelFromHomology
- D-glucose 6-phosphate <=> D-glucose 1-phosphate in the cytoplasm. phosphoglucomutase (EC 5.4.2.2), encoded by Hanpo2_102034. Included by getModelFromHomology
- D-glucose 1-phosphate + H+ + UTP <=> diphosphate + UDP-D-glucose in the cytoplasm. UTP-glucose-1-phosphate uridylyltransferase (EC 2.7.7.9), encoded by Hanpo2_17354. Included by getModelFromHomology
- UDP-D-glucose [cytoplasm] => (1->3)-beta-D-glucan [cell envelope] + H+ [cytoplasm] + UDP [cytoplasm]. 1,3-beta-glucan synthase (EC 2.4.1.34), encoded by (Hanpo2_93573 and Hanpo2_85337) or Hanpo2_15687 or Hanpo2_75503 or Hanpo2_87824 or Hanpo2_93573. Included by getModelFromHomology
- H2O + UDP-D-glucose => glycogen + H+ + UDP in the cytoplasm. glycogen (starch) synthase (EC 2.4.1.11, 2.4.1.186), encoded by (Hanpo2_101503 and Hanpo2_17433) or (Hanpo2_17433 and Hanpo2_101503) or (Hanpo2_101503 and Hanpo2_17433). Included by getModelFromHomology
- glycogen + H2O => D-glucose in the cytoplasm. glucan 1,4-alpha-glucosidase (EC 2.4.1.25, 3.2.1.33), encoded by Hanpo2_88763. Included by getModelFromHomology
- glycogen + phosphate => D-glucose 1-phosphate in the cytoplasm. glycogen phosphorylase (EC 2.4.1.1), encoded by Hanpo2_15696. Included by getModelFromHomology
- (1->3)-beta-D-glucan + H2O => D-glucose in the extracellular. exo-1,3-beta-glucan glucohydrase (EC 3.2.1.58, 3.2.1.6), encoded by Hanpo2_15108 or Hanpo2_16910 or Hanpo2_77308 or Hanpo2_81233 or Hanpo2_96880. Included by getModelFromHomology
- glycogen + H2O => D-glucose in the vacuole. glucan 1,4-alpha-glucosidase, vacuole (EC 3.2.1.3), encoded by Hanpo2_98329. Included by getModelFromHomology
- ATP + D-fructose => ADP + D-fructose 6-phosphate + H+ in the cytoplasm. hexokinase (D-fructose:ATP) (EC 2.7.1.1), encoded by Hanpo2_51058 or Hanpo2_99403. Included by getModelFromHomology
- ATP + D-mannose => ADP + D-mannose 6-phosphate + H+ in the cytoplasm. hexokinase (D-mannose:ATP) (EC 2.7.1.1), encoded by Hanpo2_51058 or Hanpo2_99403. Included by getModelFromHomology
- alpha-D-ribose 1-phosphate(2-) <=> ribose-5-phosphate in the cytoplasm. phosphopentomutase (EC 5.4.2.2, 5.4.2.7), encoded by Hanpo2_102034 or Hanpo2_75847. Included by getModelFromHomology
- H2O + cellobiose => 2 D-glucose in the cytoplasm. cellobiose glucohydrolase (EC 3.2.1.21), encoded by Hanpo2_12856 or Hanpo2_15968 or Hanpo2_15968 or Hanpo2_17298 or Hanpo2_12856 or Hanpo2_15968 or Hanpo2_48500. Included by getModelFromHomology

Genes: Hanpo2_93573, Hanpo2_85337, Hanpo2_15687, Hanpo2_75503, Hanpo2_87824, Hanpo2_41784, Hanpo2_82307, Hanpo2_16607, Hanpo2_15790, Hanpo2_16492, Hanpo2_15360, Hanpo2_15108, Hanpo2_16910, Hanpo2_77308, Hanpo2_81233, Hanpo2_96880, Hanpo2_88763, Hanpo2_98329, Hanpo2_15567, Hanpo2_101503, Hanpo2_17433, Hanpo2_15696, Hanpo2_51058, Hanpo2_99403, Hanpo2_102034, Hanpo2_75847, Hanpo2_17354, Hanpo2_12856, Hanpo2_15968, Hanpo2_17298, Hanpo2_48500

Subsystem: Starch and sucrose metabolism